DTDP-L-rhamnose biosynthesis in Chryseobacterium defluvii

Class: Carbohydrate biosynthesis. Proteins placed by automatic annotation (unreviewed entries).

Member: dTDP-4-dehydrorhamnose 3,5-epimerase (EC 5.1.3.13). Genes: BCF58_0577 (A0A495SM77), HNP38_001444 (A0A840KGY6)
  dTDP-4-dehydro-6-deoxy-alpha-D-glucose = dTDP-4-dehydro-beta-L-rhamnose [RHEA:16969]
Member: dTDP-4-dehydrorhamnose reductase (EC 1.1.1.133). Genes: BCF58_3346 (A0A495SBK4), HNP38_003429 (A0A840KEU0)
  dTDP-beta-L-rhamnose + NADP(+) = dTDP-4-dehydro-beta-L-rhamnose + NADPH + H(+) [RHEA:21796]
